# Teichoic acid biosynthesis - Sphingobacterium daejeonense
KEGG pathway sdj00552
Organism: Sphingobacterium daejeonense (Prokaryotes > Bacteria > Bacteroidota > Sphingobacterium)
Genes are placed on KEGG's reference pathway by orthology. The organism may not use every step.
Class: Metabolism > Glycan biosynthesis and metabolism

[Reactions]
  di-trans,poly-cis-Undecaprenyl diphosphate => di-trans,poly-cis-Undecaprenyl phosphate. di-trans,poly-cis-Undecaprenyl diphosphate + H2O <=> di-trans,poly-cis-Undecaprenyl phosphate + Orthophosphate (R05627, EC 3.6.1.27). Catalysed by undecaprenyl-diphosphatase: uppP (NCTC13534_02988); undecaprenyl-diphosphatase: NCTC13534_03031.
  UDP-N-acetyl-D-glucosamine + di-trans,poly-cis-Undecaprenyl phosphate => N-Acetyl-alpha-D-glucosaminyl-diphospho-ditrans,octacis-undecaprenol. UDP-N-acetyl-D-glucosamine + di-trans,poly-cis-Undecaprenyl phosphate <=> N-Acetyl-alpha-D-glucosaminyl-diphospho-ditrans,octacis-undecaprenol + UMP (R12859, EC 2.7.8.33). Catalysed by UDP-GlcNAc:undecaprenyl-phosphate/decaprenyl-phosphate GlcNAc-1-phosphate transferase: wecA_1 (NCTC13534_03421).
